D-gluconate degradation in Zosterops lateralis melanops

Class: Carbohydrate acid metabolism. Proteins placed by automatic annotation (unreviewed entries).

Member: gluconokinase (EC 2.7.1.12). Genes: ENSZLMG00000006347.1 (A0A8D2P5C8)
  D-gluconate + ATP = 6-phospho-D-gluconate + ADP + H(+) [RHEA:19433]
